Nicotinate and nicotinamide metabolism in Thermofilum adornatum 1505
Subsystem of KBase model GCF_000813245.1, a genome-scale metabolic model of Thermofilum adornatum 1505. It holds 11 reactions and 8 genes.
The model file names no subsystems; reactions are grouped by the subsystem or pathway that their identifiers have in BiGG, VMH, KEGG or MetaCyc, so a group may be only a fragment of its pathway.

reaction | equation | compartment | EC | gene rule | PMID
rxn01646_c0: N-Ribosylnicotinamide:orthophosphate ribosyltransferase | Phosphate + N-Ribosylnicotinamide <=> H+ + Nicotinamide + Ribose 1-phosphate | cytosol | 2.4.2.1 | TCARB_RS06330 and TCARB_RS06340 and TCARB_RS06640 | -
rxn00938_c0: Nicotinamide amidohydrolase | H2O + Nicotinamide => NH3 + Niacin | cytosol | 3.5.1.19, 3.5.1.4 | TCARB_RS06535 | -
rxn01647_c0: Nicotinate D-ribonucleoside:orthophosphate ribosyltransferase | Phosphate + Nicotinate D-ribonucleoside <=> H+ + Niacin + Ribose 1-phosphate | cytosol | 2.4.2.1 | TCARB_RS06330 and TCARB_RS06340 and TCARB_RS06640 | -
rxn01265_c0: Nicotinate D-ribonucleotide:diphosphate phosphoribosyltransferase | PPi + Nicotinate ribonucleotide <=> PRPP + Niacin | cytosol | 2.4.2.11 | TCARB_RS01250 | -
rxn02402_c0: Nicotinate-nucleotide:pyrophosphate phosphoribosyltransferase (carboxylating) | H+ + PRPP + Quinolinate => CO2 + PPi + Nicotinate ribonucleotide | cytosol | 2.4.2.19 | - | -
rxn02154_c0: Deamino-NAD+ nucleotidohydrolase | AMP + 2 H+ + Nicotinate ribonucleotide => H2O + Deamido-NAD | cytosol | 3.6.1.22, 3.6.1.9 | - | -
rxn00138_c0: deamido-NAD+:ammonia ligase (AMP-forming) | ATP + NH3 + Deamido-NAD => NAD + PPi + AMP + 2 H+ | cytosol | 6.3.1.5, 6.3.5.1 | TCARB_RS00520 | -
rxn00105_c0: ATP:nicotinamide-nucleotide adenylyltransferase | ATP + Nicotinamide ribonucleotide <=> NAD + PPi | cytosol | 2.7.7.1, 2.7.7.18 | TCARB_RS08230 | -
rxn00077_c0: ATP:NAD+ 2'-phosphotransferase | ATP + NAD <=> NADP + ADP + H+ | cytosol | 2.7.1.23 | TCARB_RS08580 | -
rxn00338_c0: L-aspartate:oxygen oxidoreductase | O2 + L-Aspartate => H2O2 + H+ + Iminoaspartate | cytosol | 1.4.3.16 | - | -
rxn02988_c0: glycerone phosphate:iminosuccinate alkyltransferase (cyclizing) | Glycerone-phosphate + Iminoaspartate => 2 H2O + Phosphate + Quinolinate | cytosol | 2.5.1.72 | - | -

Genes: TCARB_RS06535, TCARB_RS06330, TCARB_RS06340, TCARB_RS06640, TCARB_RS08230, TCARB_RS01250, TCARB_RS08580, TCARB_RS00520